RNA biosynthesis > RNA polymerase III-dependent transcription > TFIIIf transcription factor heterodimer > large subunit NRPC14
Oryza sativa Japonica Group, MapMan bin assignment (MapMan store resource 541)

Identifier: 15.4.6.2
Parent bin: RNA biosynthesis > RNA polymerase III-dependent transcription > TFIIIf transcription factor heterodimer

Genes assigned to this bin (3):
- LOC_Os02g31050
- LOC4324905 (uncharacterized LOC4324905)
- LOC4335691 (uncharacterized LOC4335691)
